Glycine, serine and threonine metabolism - Kosakonia oryzae
KEGG pathway kor00260
Organism: Kosakonia oryzae (Prokaryotes > Bacteria > Enterobacteria > Kosakonia)
Genes are placed on KEGG's reference pathway by orthology. The organism may not use every step.
Class: Metabolism > Amino acid metabolism

[Threonine biosynthesis, aspartate => homoserine => threonine (module M00018, complete in this genome)]
Step 1: L-Aspartate => 4-Phospho-L-aspartate. ATP + L-Aspartate <=> ADP + 4-Phospho-L-aspartate (R00480, EC 2.7.2.4). Catalysed by aspartate kinase: lysC (AWR26_13145), lysC (AWR26_23810); bifunctional aspartokinase / homoserine dehydrogenase 1: thrA (AWR26_21385); bifunctional aspartokinase / homoserine dehydrogenase 2: AWR26_25590.
Step 2: 4-Phospho-L-aspartate => L-Aspartate 4-semialdehyde. L-Aspartate 4-semialdehyde + Orthophosphate + NADP+ <=> 4-Phospho-L-aspartate + NADPH + H+ (R02291, EC 1.2.1.11). Catalysed by aspartate-semialdehyde dehydrogenase: asd (AWR26_01630).
Step 3: L-Aspartate 4-semialdehyde <=> L-Homoserine. L-Homoserine + NAD+ <=> L-Aspartate 4-semialdehyde + NADH + H+ (R01773, EC 1.1.1.3). Catalysed by bifunctional aspartokinase / homoserine dehydrogenase 1: thrA; bifunctional aspartokinase / homoserine dehydrogenase 2: AWR26_25590. Alternatively: L-Homoserine + NADP+ <=> L-Aspartate 4-semialdehyde + NADPH + H+ (R01775, EC 1.1.1.3). Catalysed by bifunctional aspartokinase / homoserine dehydrogenase 1: thrA; bifunctional aspartokinase / homoserine dehydrogenase 2: AWR26_25590.
Step 4: L-Homoserine => O-Phospho-L-homoserine. ATP + L-Homoserine <=> ADP + O-Phospho-L-homoserine (R01771, EC 2.7.1.39). Catalysed by homoserine kinase: thrB (AWR26_21380).
Step 5: O-Phospho-L-homoserine => L-Threonine. O-Phospho-L-homoserine + H2O <=> L-Threonine + Orthophosphate (R01466, EC 4.2.3.1). Catalysed by threonine synthase: thrC (AWR26_21375).

[Serine biosynthesis, glycerate-3P => serine (module M00020, complete in this genome)]
Step 1: 3-Phospho-D-glycerate <=> 3-Phosphonooxypyruvate. 3-Phospho-D-glycerate + NAD+ <=> 3-Phosphonooxypyruvate + NADH + H+ (R01513, EC 1.1.1.95). Catalysed by D-3-phosphoglycerate dehydrogenase / 2-oxoglutarate reductase: serA (AWR26_04065), AWR26_13120.
Step 2: 3-Phosphonooxypyruvate <=> O-Phospho-L-serine. O-Phospho-L-serine + 2-Oxoglutarate <=> 3-Phosphonooxypyruvate + L-Glutamate (R04173, EC 2.6.1.52). Catalysed by phosphoserine aminotransferase: AWR26_01165, serC (AWR26_16445).
Step 3: O-Phospho-L-serine => L-Serine. O-Phospho-L-serine + H2O <=> L-Serine + Orthophosphate (R00582, EC 3.1.3.3). Catalysed by phosphoserine phosphatase: serB (AWR26_21450).

[Glycine cleavage system (module M00621, complete in this genome)]
Step 1: Glycine + Lipoylprotein <=> [Protein]-S8-aminomethyldihydrolipoyllysine + CO2 (R03425, EC 1.4.4.2). Catalysed by glycine cleavage system P protein (glycine dehydrogenase): gcvP (AWR26_04115).
Step 2: [Protein]-S8-aminomethyldihydrolipoyllysine + Tetrahydrofolate <=> Dihydrolipoylprotein + 5,10-Methylenetetrahydrofolate + Ammonia (R04125, EC 2.1.2.10). Catalysed by glycine cleavage system T protein (aminomethyltransferase): gcvT (AWR26_04105).
Step 3: Dihydrolipoylprotein => Lipoylprotein. Dihydrolipoylprotein + NAD+ <=> Lipoylprotein + NADH + H+ (R03815, EC 1.8.1.4). Catalysed by dihydrolipoyl dehydrogenase: lpdA (AWR26_20895).
Step 4: From the substrate of step 2: Glycine + Tetrahydrofolate => Ammonia + 5,10-Methylenetetrahydrofolate. Glycine + Tetrahydrofolate + NAD+ <=> 5,10-Methylenetetrahydrofolate + Ammonia + CO2 + NADH + H+ (R01221, EC 1.4.1.27). Catalysed by glycine cleavage system P protein (glycine dehydrogenase): gcvP; dihydrolipoyl dehydrogenase: lpdA; glycine cleavage system T protein (aminomethyltransferase): gcvT; glycine cleavage system H protein: gcvH (AWR26_04110).

[Cysteine biosynthesis, homocysteine + serine => cysteine (module M00338, complete in this genome)]
Step 1: L-Serine + L-Homocysteine => L-Cystathionine. L-Serine + L-Homocysteine <=> L-Cystathionine + H2O (R01290, EC 4.2.1.22). Catalysed by cystathionine beta-synthase: AWR26_04440, AWR26_22585.
Step 2: L-Cystathionine <=> L-Cysteine. L-Cystathionine + H2O <=> L-Cysteine + Ammonia + 2-Oxobutanoate (R01001, EC 4.4.1.1). Catalysed by cystathionine gamma-lyase: AWR26_04435.

[Further reactions]
* L-Aspartate 4-semialdehyde => L-2,4-Diaminobutanoate. L-Glutamate + L-Aspartate 4-semialdehyde <=> 2-Oxoglutarate + L-2,4-Diaminobutanoate (R06977, EC 2.6.1.76). Catalysed by diaminobutyrate-2-oxoglutarate transaminase: AWR26_13140.
* Glycine <=> L-Serine. 5,10-Methylenetetrahydrofolate + Glycine + H2O <=> Tetrahydrofolate + L-Serine (R00945, EC 2.1.2.1). Catalysed by glycine hydroxymethyltransferase: glyA (AWR26_06670).
* L-Serine => Pyruvate. L-Serine <=> Pyruvate + Ammonia (R00220, EC 4.3.1.17, 4.3.1.19). Catalysed by L-serine dehydratase: sdaA (AWR26_10615), AWR26_20415; threonine dehydratase: ilvA (AWR26_24300).
* L-2,4-Diaminobutanoate => 1,3-Diaminopropane. L-2,4-Diaminobutanoate <=> 1,3-Diaminopropane + CO2 (R07650, EC 4.1.1.86). Catalysed by L-2,4-diaminobutyrate decarboxylase: AWR26_13135.
* L-Threonine <=> Glycine. L-Threonine <=> Glycine + Acetaldehyde (R00751, EC 4.1.2.48). Catalysed by threonine aldolase: ltaE (AWR26_16645).
* Glycine <=> L-2-Amino-3-oxobutanoic acid. Acetyl-CoA + Glycine <=> CoA + L-2-Amino-3-oxobutanoic acid (R00371, EC 2.3.1.29). Catalysed by glycine C-acetyltransferase: kbl (AWR26_00575).
* Glycine <=> L-Allothreonine. L-Allothreonine <=> Glycine + Acetaldehyde (R06171, EC 4.1.2.48). Catalysed by threonine aldolase: ltaE.
* L-Allothreonine => L-2-Amino-3-oxobutanoic acid. L-Allothreonine + NADP+ <=> L-2-Amino-3-oxobutanoic acid + NADPH + H+ (R10851, EC 1.1.1.381). Catalysed by 3-hydroxy acid dehydrogenase / malonic semialdehyde reductase: ydfG (AWR26_13620).
* L-Threonine => 2-Oxobutanoate. L-Threonine <=> 2-Oxobutanoate + Ammonia (R00996, EC 4.3.1.19). Catalysed by threonine dehydratase: ilvA.
* L-Threonine => L-2-Amino-3-oxobutanoic acid. L-Threonine + NAD+ <=> L-2-Amino-3-oxobutanoic acid + NADH + H+ (R01465, EC 1.1.1.103). Catalysed by threonine 3-dehydrogenase: tdh (AWR26_00580).
* L-Serine <=> D-Serine (R00589, EC 5.1.1.10). Catalysed by amino-acid racemase: AWR26_04525.
* D-Serine <=> Pyruvate. D-Serine <=> Pyruvate + Ammonia (R00221, EC 4.3.1.18). Catalysed by D-serine dehydratase: AWR26_00095.
* L-Serine => L-Cysteine. L-Serine + Hydrogen sulfide <=> L-Cysteine + H2O (R00891, EC 4.2.1.22). Catalysed by cystathionine beta-synthase: AWR26_04440, AWR26_22585.
* L-Serine => Phosphatidylserine. CDP-diacylglycerol + L-Serine <=> CMP + Phosphatidylserine (R01800, EC 2.7.8.8). Catalysed by CDP-diacylglycerol---serine O-phosphatidyltransferase: pssA (AWR26_06510).
* L-Serine => L-Tryptophan. L-Serine + Indoleglycerol phosphate <=> L-Tryptophan + D-Glyceraldehyde 3-phosphate + H2O (R02722, EC 4.2.1.20). Catalysed by tryptophan synthase alpha chain: trpA (AWR26_11805); tryptophan synthase beta chain: trpB (AWR26_11810).
* D-Glycerate <=> Hydroxypyruvate. D-Glycerate + NAD+ <=> Hydroxypyruvate + NADH + H+ (R01388, EC 1.1.1.29, 1.1.1.81). Catalysed by glycerate dehydrogenase: AWR26_19710; glyoxylate/hydroxypyruvate/2-ketogluconate reductase: ghrB (AWR26_00830); glyoxylate/hydroxypyruvate reductase: ghrA (AWR26_15735).
* D-Glycerate <=> Hydroxypyruvate. D-Glycerate + NADP+ <=> Hydroxypyruvate + NADPH + H+ (R01392, EC 1.1.1.79, 1.1.1.81). Catalysed by glyoxylate/hydroxypyruvate/2-ketogluconate reductase: ghrB; glyoxylate/hydroxypyruvate reductase: ghrA.
* D-Glycerate => 2-Phospho-D-glycerate. D-Glycerate + ATP <=> 2-Phospho-D-glycerate + ADP (R08572, EC 2.7.1.165). Catalysed by glycerate 2-kinase: garK (AWR26_02900), AWR26_20360.
* 2-Phospho-D-glycerate <=> 3-Phospho-D-glycerate (R01518, EC 5.4.2.11, 5.4.2.12). Catalysed by 2,3-bisphosphoglycerate-dependent phosphoglycerate mutase: gpmA (AWR26_17440); 2,3-bisphosphoglycerate-independent phosphoglycerate mutase: gpmM (AWR26_00610); 2,3-bisphosphoglycerate-dependent phosphoglycerate mutase: gpmB (AWR26_21410).

[Other genes on the map]
* AWR26_11385: glyoxylate/hydroxypyruvate reductase

[Modules complete in this genome]
* Serine biosynthesis, glycerate-3P => serine (M00020)
* Cysteine biosynthesis, homocysteine + serine => cysteine (M00338)
* Threonine biosynthesis, aspartate => homoserine => threonine (M00018)
* Glycine cleavage system (M00621)
